1229621.4 (emmamglass/ProbioticsAndWomensHealth): Limonene and pinene degradation
Organism: Anaerostipes rhamnosivorans
3 reactions and 5 genes.
The model file names no subsystems; reactions are grouped by the subsystem or pathway that their identifiers have in BiGG, VMH, KEGG or MetaCyc, so a group may be only a fragment of its pathway.
Gene identifiers with a prefix, such as lmoi:VV02_08280, appear to be sequence matches in KEGG and can belong to other species.

- (4S,7R)-4-Isopropenyl-7-methyl-2-oxo-oxepanone + H2O → (3S)-6-Hydroxy-3-isopropenyl-heptanoate + H+ in the cytosol. 4-isopropenyl-7-methyloxepan-2-one lactonohydrolase (EC 3.1.1.83), encoded by lmoi:VV02_08280 or kphy:AOZ06_24390 or arf:AR1Y2_2755.
- Perillyl alcohol + NAD ⇌ Perillaldehyde + NADH + H+ in the cytosol. Perillyl-alcohol:NAD+ oxidoreductase (EC 1.1.1.144), encoded by ag:AAC25032.
- Perillaldehyde + H2O + NAD ⇌ Perillic acid + NADH + 2 H+ in the cytosol. Aldehyde:NAD+ oxidoreductase (EC 1.2.1.3), encoded by arf:AR1Y2_1835.